Pathway: Carbon fixation in photosynthetic organisms - Mycobacterium haemophilum
KEGG pathway mhad00710
Organism: Mycobacterium haemophilum (Prokaryotes > Bacteria > Actinomycetota > Mycobacterium)
Derived from the reference map by orthology, which does not show that the pathway is active here.
Class: Metabolism > Energy metabolism

CAM (Crassulacean acid metabolism), dark (module M00168, complete in this genome)
1) Phosphoenolpyruvate + CO2 => Oxaloacetate. Orthophosphate + Oxaloacetate <=> H2O + Phosphoenolpyruvate + CO2 (R00345, EC 4.1.1.31). Catalysed by phosphoenolpyruvate carboxylase: B586_13355.
2) Oxaloacetate => (S)-Malate. (S)-Malate + NAD+ <=> Oxaloacetate + NADH + H+ (R00342, EC 1.1.1.37). Catalysed by malate dehydrogenase: B586_07795.

Reductive pentose phosphate cycle (Calvin cycle) (module M00165, partly present)
1) CO2 + D-Ribulose 1,5-bisphosphate => 3-Phospho-D-glycerate. Reaction R00024. No gene is listed for this step.
2) 3-Phospho-D-glycerate => 3-Phospho-D-glyceroyl phosphate. ATP + 3-Phospho-D-glycerate <=> ADP + 3-Phospho-D-glyceroyl phosphate (R01512, EC 2.7.2.3). Catalysed by phosphoglycerate kinase: pgk (B586_13375).
3) 3-Phospho-D-glyceroyl phosphate => D-Glyceraldehyde 3-phosphate. D-Glyceraldehyde 3-phosphate + Orthophosphate + NAD+ <=> 3-Phospho-D-glyceroyl phosphate + NADH + H+ (R01061, EC 1.2.1.12). Catalysed by glyceraldehyde 3-phosphate dehydrogenase (phosphorylating): B586_13380.
4) D-Glyceraldehyde 3-phosphate <=> Glycerone phosphate (R01015, EC 5.3.1.1). Catalysed by triosephosphate isomerase (TIM): B586_13370.
5) D-Glyceraldehyde 3-phosphate + Glycerone phosphate => D-Fructose 1,6-bisphosphate. D-Fructose 1,6-bisphosphate <=> Glycerone phosphate + D-Glyceraldehyde 3-phosphate (R01068, EC 4.1.2.13). Catalysed by fructose-bisphosphate aldolase, class II: B586_00440.
6) D-Fructose 1,6-bisphosphate => D-Fructose 6-phosphate. D-Fructose 1,6-bisphosphate + H2O <=> D-Fructose 6-phosphate + Orthophosphate (R00762, EC 3.1.3.11). Catalysed by fructose-1,6-bisphosphatase II: B586_07075.
7) D-Fructose 6-phosphate + D-Glyceraldehyde 3-phosphate <=> D-Erythrose 4-phosphate + D-Xylulose 5-phosphate (R01067, EC 2.2.1.1). Catalysed by transketolase: B586_13325.
8) D-Erythrose 4-phosphate + Glycerone phosphate => Sedoheptulose 1,7-bisphosphate. Sedoheptulose 1,7-bisphosphate <=> Glycerone phosphate + D-Erythrose 4-phosphate (R01829, EC 4.1.2.13). Catalysed by fructose-bisphosphate aldolase, class II: B586_00440.
9) From the product of step 7: D-Erythrose 4-phosphate + D-Fructose 6-phosphate => Sedoheptulose 7-phosphate + D-Glyceraldehyde 3-phosphate. Sedoheptulose 7-phosphate + D-Glyceraldehyde 3-phosphate <=> D-Erythrose 4-phosphate + D-Fructose 6-phosphate (R08575, EC 2.2.1.2). Catalysed by transaldolase: B586_13330.
10) From the product of step 8: Sedoheptulose 1,7-bisphosphate => Sedoheptulose 7-phosphate. Reaction R01845. No gene is listed for this step.
11) Sedoheptulose 7-phosphate + D-Glyceraldehyde 3-phosphate <=> D-Ribose 5-phosphate + D-Xylulose 5-phosphate (R01641, EC 2.2.1.1). Catalysed by transketolase: B586_13325.
12) D-Ribose 5-phosphate <=> D-Ribulose 5-phosphate (R01056, EC 5.3.1.6). Catalysed by ribose 5-phosphate isomerase B: B586_08800.
13) From the product of step 11: D-Xylulose 5-phosphate => D-Ribulose 5-phosphate. D-Ribulose 5-phosphate <=> D-Xylulose 5-phosphate (R01529, EC 5.1.3.1). Catalysed by ribulose-phosphate 3-epimerase: B586_13485.
14) D-Ribulose 5-phosphate => D-Ribulose 1,5-bisphosphate. Reaction R01523. No gene is listed for this step.

Further reactions
* Pyruvate => Phosphoenolpyruvate. ATP + Pyruvate + Orthophosphate <=> AMP + Phosphoenolpyruvate + Diphosphate (R00206, EC 2.7.9.1). Catalysed by pyruvate, orthophosphate dikinase: B586_07215.

Modules complete in this genome
* CAM (Crassulacean acid metabolism), dark (M00168)
